Organism: Rattus norvegicus (translated from human by orthology)
Evidence: text mining, prediction, high-throughput screens or automatic expansion of pathway diagrams; not curated as such by hand

Text-mined or predicted regulation:
Csnk2a2 acts on [this gene product] [NetworKIN; PMID 17570479]
Prkdc acts on [this gene product] [NetworKIN; PMID 17570479]
Rps6ka3 acts on [this gene product] [NetworKIN; PMID 17570479]
[this gene product] ([this gene product]) induces transcription of [this gene product] [ExTRI; PMID 12218053, 1682056, 2909514]
Esr1 induces transcription of [this gene product] [ExTRI, PAZAR, DoRothEA confidence D; PMID 11578528]
Rara induces transcription of [this gene product] [ExTRI; PMID 1682056]
Tp53 (Cellular tumor antigen p53) induces transcription of [this gene product] [GEREDB; PMID 8393159]
Transcription factors without a cited paper, each regulates transcription of [this gene product]: A0A8I5ZMQ8, Egr1, Ets1, Foxa1, Hnf4a, Mitf, Prdm14, Tfap2c, Zfp263 [PAZAR, DoRothEA confidence D]; A6HRJ3, A6I0N3, A6IXY6, Bhlhe40, Foxk2, Klf5, Maz, Mynn, Neurod1, Znf740 [ReMap, DoRothEA confidence D]; Sp4, Zbtb7a [HOCOMOCO, ReMap, DoRothEA confidence C]
Phosphorylation at Ser12 by Csnk2a2 [KEA; PMID 17570479]

Target: Thra
Identifier: P63059
Protein name: Thyroid hormone receptor alpha